# Drug metabolism - other enzymes - Sinocyclocheilus grahami (golden-line barbel)
KEGG pathway sgh00983
Organism: Sinocyclocheilus grahami (golden-line barbel) (Eukaryotes > Animals > Fishes > Cypriniformes)
Projected from a reference pathway through KEGG orthologs, so not all of it need apply to this organism.
Class: Metabolism > Xenobiotics biodegradation and metabolism

[Reactions]
- Capecitabine (JAN/USP/INN) => 5'-Deoxy-5-fluorocytidine. Capecitabine + H2O <=> 5'-Deoxy-5-fluorocytidine + 1-Pentanol + CO2 (R08220, EC 3.1.1.1). Catalysed by carboxylesterase 2: ces2b (107589308), 107595238.
- 5'-Deoxy-5-fluorocytidine => Doxifluridine (JP19/INN). 5'-Deoxy-5-fluorocytidine + H2O <=> 5'-Deoxy-5-fluorouridine + Ammonia (R08221, EC 3.5.4.5). Catalysed by cytidine deaminase: 107555991, 107574529, 107597094, 107563138, 107563140, 107563141, 107599502, 107572847.
- Doxifluridine (JP19/INN) => Fluorouracil (JP19/USP/INN). 5'-Deoxy-5-fluorouridine + Orthophosphate <=> 5-FU + 5-Deoxyribose-1-phosphate (R08222, EC 2.4.2.4). Catalysed by thymidine phosphorylase: 107580729.
- Fluorouracil (JP19/USP/INN) => 5,6-Dihydro-5-fluorouracil. 5-FU + NADPH + H+ <=> 5,6-Dihydro-5-fluorouracil + NADP+ (R08226, EC 1.3.1.2). Catalysed by dihydropyrimidine dehydrogenase (NADP+): 107590279, dpydb (107594652), 107570487, 107589900.
- 5,6-Dihydro-5-fluorouracil => alpha-Fluoro-beta-ureidopropionic acid. 5,6-Dihydro-5-fluorouracil + H2O <=> alpha-Fluoro-beta-ureidopropionic acid (R08227, EC 3.5.2.2). Catalysed by dihydropyrimidinase: dpys (107556952).
- alpha-Fluoro-beta-ureidopropionic acid => alpha-Fluoro-beta-alanine. alpha-Fluoro-beta-ureidopropionic acid + H2O <=> alpha-Fluoro-beta-alanine + CO2 + Ammonia (R08228, EC 3.5.1.6). Catalysed by beta-ureidopropionase: 107602847, upb1 (107577092).
- Fluorouracil (JP19/USP/INN) <=> 5-Fluorouridine. 5-FU + alpha-D-Ribose 1-phosphate <=> 5-Fluorouridine + Orthophosphate (R08229, EC 2.4.2.3). Catalysed by uridine phosphorylase: 107569728, 107579388, 107568899, 107568900, upp1 (107596632).
- 5-Fluorouridine => 5-Fluorouridine monophosphate. 5-Fluorouridine + ATP <=> 5-Fluorouridine monophosphate + ADP (R08232, EC 2.7.1.48). Catalysed by uridine kinase: 107570870, 107602209, 107593786, 107593787, 107598092, 107585889, uckl1b (107601315), 107549113, 107599365, uck1 (107585643), 107560789, uckl1a (107549990).
- 5-Fluorouridine monophosphate => 5-Fluorouridine diphosphate. ATP + 5-Fluorouridine monophosphate <=> ADP + 5-Fluorouridine diphosphate (R11891, EC 2.7.4.14). Catalysed by UMP-CMP kinase: cmpk1 (107593778), 107559368.
- 5-Fluorouridine diphosphate => 5-Fluorodeoxyuridine diphosphate. 5-Fluorodeoxyuridine diphosphate + Thioredoxin disulfide + H2O <=> 5-Fluorouridine diphosphate + Thioredoxin (R11893, EC 1.17.4.1). Catalysed by ribonucleoside-diphosphate reductase subunit M1: 107557082, 107590092; ribonucleoside-diphosphate reductase subunit M2: 107602598, 107565196, 107549099, 107556385.
- 5-Fluorodeoxyuridine diphosphate => 5-Fluorodeoxyuridine triphosphate. ATP + 5-Fluorodeoxyuridine diphosphate <=> ADP + 5-Fluorodeoxyuridine triphosphate (R11895, EC 2.7.4.6). Catalysed by nucleoside-diphosphate kinase: nme6 (107561929), 107574626, nme2b.1 (107573071), nme3 (107567334), nme6 (107589089), nme4 (107553633), 107580790, 107590639, 107548663, 107558983.
- 5-Fluorodeoxyuridine triphosphate => 5-Fluorodeoxyuridine monophosphate. 5-Fluorodeoxyuridine triphosphate + H2O <=> 5-Fluorodeoxyuridine monophosphate + Diphosphate (R11896, EC 3.6.1.23). Catalysed by dUTP diphosphatase: 107580281, dut (107595387).
- 5-Fluorodeoxyuridine monophosphate => 5-Fluorodeoxyuridine diphosphate. ATP + 5-Fluorodeoxyuridine monophosphate <=> ADP + 5-Fluorodeoxyuridine diphosphate (R11892, EC 2.7.4.14). Catalysed by UMP-CMP kinase: cmpk1, 107559368.
- 5-Fluorouridine diphosphate => 5-Fluorouridine triphosphate. ATP + 5-Fluorouridine diphosphate <=> ADP + 5-Fluorouridine triphosphate (R11894, EC 2.7.4.6). Catalysed by nucleoside-diphosphate kinase: nme6, 107574626, nme2b.1, nme3, nme4, 107580790, 107590639, 107548663, 107558983.
- Fluorouracil (JP19/USP/INN) <=> Floxuridine (USP/INN). 5-FU + 2-Deoxy-D-ribose 1-phosphate <=> 5-Fluorodeoxyuridine + Orthophosphate (R08230, EC 2.4.2.4). Catalysed by thymidine phosphorylase: 107580729.
- Floxuridine (USP/INN) => 5-Fluorodeoxyuridine monophosphate. 5-Fluorodeoxyuridine + ATP <=> 5-Fluorodeoxyuridine monophosphate + ADP (R08233, EC 2.7.1.21). Catalysed by thymidine kinase: 107564540, tk1 (107567629), 107577227, tk2 (107562214).
- Fluorouracil (JP19/USP/INN) => 5-Fluorouridine monophosphate. 5-FU + 5-Phospho-alpha-D-ribose 1-diphosphate <=> 5-Fluorouridine monophosphate + Diphosphate (R08231, EC 2.4.2.10). Catalysed by uridine monophosphate synthetase: umps (107577997).
- Mercaptopurine (INN) => 6-Thiourate. 6-Mercaptopurine + 2 H2O + 2 Oxygen <=> 6-Thiourate + 2 Hydrogen peroxide (R08235, EC 1.17.3.2). Catalysed by xanthine dehydrogenase/oxidase: 107594783, xdh (107592779).
- Mercaptopurine (INN) => 6-Methylmercaptopurine. 6-Mercaptopurine + S-Adenosyl-L-methionine <=> 6-Methylmercaptopurine + S-Adenosyl-L-homocysteine (R08236, EC 2.1.1.67). Catalysed by thiopurine S-methyltransferase: 107591974.
- 6-Methylmercaptopurine => 6-Methylthiopurine 5'-monophosphate ribonucleotide. 6-Methylmercaptopurine + 5-Phospho-alpha-D-ribose 1-diphosphate <=> 6-Methylthiopurine 5'-monophosphate ribonucleotide + Diphosphate (R08238, EC 2.4.2.8). Catalysed by hypoxanthine phosphoribosyltransferase: 107601120, 107570646, 107570647, 107560739, hprt1l (107559153).
- Mercaptopurine (INN) => 6-Thioinosine-5'-monophosphate. 6-Mercaptopurine + 5-Phospho-alpha-D-ribose 1-diphosphate <=> 6-Thioinosine-5'-monophosphate + Diphosphate (R08237, EC 2.4.2.8). Catalysed by hypoxanthine phosphoribosyltransferase: 107601120, 107570646, 107570647, 107560739, hprt1l.
- 6-Thioinosine-5'-monophosphate => 6-Methylthiopurine 5'-monophosphate ribonucleotide. 6-Thioinosine-5'-monophosphate + S-Adenosyl-L-methionine <=> 6-Methylthiopurine 5'-monophosphate ribonucleotide + S-Adenosyl-L-homocysteine (R08239, EC 2.1.1.67). Catalysed by thiopurine S-methyltransferase: 107591974.
- 6-Thioinosine-5'-monophosphate => 6-Thioxanthine 5'-monophosphate. 6-Thioinosine-5'-monophosphate + NAD+ + H2O <=> 6-Thioxanthine 5'-monophosphate + NADH + H+ (R08240, EC 1.1.1.205). Catalysed by IMP dehydrogenase: 107590397, impdh1b (107553880), impdh1a (107559456), 107599814, 107556494, impdh2 (107591776).
- 6-Thioxanthine 5'-monophosphate => 6-Thioguanosine monophosphate. 6-Thioxanthine 5'-monophosphate + ATP + L-Glutamine + H2O <=> 6-Thioguanosine monophosphate + AMP + Diphosphate + L-Glutamate (R08244, EC 6.3.5.2). Catalysed by GMP synthase (glutamine-hydrolysing): gmps (107557175), 107566581.
- 6-Thioguanosine monophosphate => 6-Methylthioguanosine monophosphate. 6-Thioguanosine monophosphate + S-Adenosyl-L-methionine <=> 6-Methylthioguanosine monophosphate + S-Adenosyl-L-homocysteine (R08246, EC 2.1.1.67). Catalysed by thiopurine S-methyltransferase: 107591974.
- 6-Mercaptopurine ribonucleoside triphosphate => 6-Thioinosine-5'-monophosphate. 6-Mercaptopurine ribonucleoside triphosphate + H2O <=> 6-Thioinosine-5'-monophosphate + Diphosphate (R08243, EC 3.6.1.66). Catalysed by XTP/dITP diphosphohydrolase: 107581499, itpa (107597797).
- Tioguanine (INN) => 6-Thioguanosine monophosphate. Thioguanine + 5-Phospho-alpha-D-ribose 1-diphosphate <=> 6-Thioguanosine monophosphate + Diphosphate (R08245, EC 2.4.2.8). Catalysed by hypoxanthine phosphoribosyltransferase: 107601120, 107570646, 107570647, 107560739, hprt1l.
- Isoniazid (JP19/USP/INN) => N-Acetylisoniazid. Acetyl-CoA + Isoniazid <=> CoA + N-Acetylisoniazid (R08248, EC 2.3.1.5). Catalysed by arylamine N-acetyltransferase: 107551480, 107588554.
- Acetylhydrazine => N,N'-Diacetylhydrazine. Acetyl-CoA + Acetylhydrazine <=> CoA + N,N'-Diacetylhydrazine (R08250, EC 2.3.1.5). Catalysed by arylamine N-acetyltransferase: 107551480, 107588554.
- Hydrazine => Acetylhydrazine. Acetyl-CoA + Hydrazine <=> CoA + Acetylhydrazine (R11902, EC 2.3.1.5). Catalysed by arylamine N-acetyltransferase: 107551480, 107588554.
- Hepatotoxins => R-S-Glutathione. Hepatotoxins + Glutathione <=> R-S-Glutathione (R11905, EC 2.5.1.18). Catalysed by glutathione S-transferase: 107561782, mgst1.2 (107594552), 107595683, 107600045, gstt1a (107602832), 107559317, 107559318, 107567457, mgst2 (107579102), 107573328, gstm.1 (107550498), gstm.3 (107550499), 107593307, 107578494, 107591812, 107548781, 107601879, 107561968, 107555141, 107601880, 107597693, 107597728, 107566738, 107568012, 107550274; glutathione S-transferase P: 107556847, 107589127.
- Irinotecan (INN) => SN-38. Irinotecan + H2O <=> SN-38 + 1,4'-Bipiperidine-1'-carboxylic acid (R08255, EC 3.1.1.1). Catalysed by carboxylesterase 2: ces2b, 107595238.
- SN-38 => SN38 glucuronide. SN-38 + UDP-glucuronate <=> SN38 glucuronide + UDP (R08259, EC 2.4.1.17). Catalysed by glucuronosyltransferase: 107581545, ugt5d1 (107557224), 107548539, 107556030, 107556031, 107555941, 107572565, 107564400, 107572263, 107552046, 107594390, 107558044, 107558046, 107556441.
- SN38 glucuronide => SN-38. SN38 glucuronide + H2O <=> SN-38 + D-Glucuronate (R08260, EC 3.2.1.31). Catalysed by beta-glucuronidase: 107591494, gusb (107563433).
- NPC => SN-38. NPC + H2O <=> SN-38 + 4-Amino-1-piperidinecarboxylic acid (R08258, EC 3.1.1.1). Catalysed by carboxylesterase 2: ces2b, 107595238.
- Isoniazid (JP19/USP/INN) => Isonicotinoyl radical. Isoniazid + Hydrogen peroxide <=> Isonicotinoyl radical + Diimine + 2 H2O (R11906, EC 1.11.2.2). Catalysed by myeloperoxidase: 107569391.

[Compounds on the reference map, across all species]
NAD+; NADP+; R-S-Glutathione; 6-Mercaptopurine; 5-Fluorodeoxyuridine monophosphate; 6-Thioinosine-5'-monophosphate; Hydrazine; Fluoroacetate; Azathioprine; Isoniazid; Isonicotinic acid; Acetylhydrazine; N-Acetylisoniazid; Thioguanine; 5-FU; SN-38; SN38 glucuronide; 5-Fluorodeoxyuridine; Capecitabine; Tegafur; 5'-Deoxy-5-fluorouridine; Carmofur; APC; NPC; 6-Thiourate; 6-Methylmercaptopurine; 6-Methylthiopurine 5'-monophosphate ribonucleotide; 6-Mercaptopurine ribonucleoside 5'-diphosphate; 6-Mercaptopurine ribonucleoside triphosphate; 6-Thioxanthine 5'-monophosphate; 6-Thioguanosine monophosphate; 6-Methylthioguanosine monophosphate; 1-Methyl-4-nitroimidazole; N,N'-Diacetylhydrazine; Isonicotinylglycine; Isoniazid pyruvate; Isoniazid alpha-ketoglutaric acid; 5,6-Dihydro-5-fluorouracil; alpha-Fluoro-beta-ureidopropionic acid; alpha-Fluoro-beta-alanine; 5-Fluorouridine; 5-Fluorouridine monophosphate; 5'-Deoxy-5-fluorocytidine; Irinotecan; 5-Fluorouridine diphosphate; 5-Fluorouridine triphosphate; 5-Fluorodeoxyuridine diphosphate; 5-Fluorodeoxyuridine triphosphate; Isonicotinoyl radical; Hepatotoxins; Isonicotinoyl-NAD adduct; Isonicotinoyl-NADP adduct
